Organism: Auxenochlorella protothecoides. Proteins placed by automatic annotation (unreviewed entries).

Member: aldose 1-epimerase (EC 5.1.3.3). Genes: F751_6722 (A0A087SAD7)
  alpha-D-glucose = beta-D-glucose [RHEA:10264]
Member: hexokinase (EC 2.7.1.1). Genes: F751_3201 (A0A087SFH9)
  a D-hexose + ATP = a D-hexose 6-phosphate + ADP + H(+) [RHEA:22740]
  D-fructose + ATP = D-fructose 6-phosphate + ADP + H(+) [RHEA:16125]

Pathway: hexose metabolism (carbohydrate metabolism) in Auxenochlorella protothecoides.
